A KEGG organism pathway
Organism: Oceanobacillus jeddahense (Prokaryotes > Bacteria > Bacilli > Oceanobacillus)
The steps and any description are KEGG's general ones. This genome's genes are matched to them by orthology.
Only part of this genome's gene assignments is listed here.

## Reactions
  L-Tryptophan => L-Formylkynurenine. L-Tryptophan + Oxygen <=> L-Formylkynurenine (R00678, EC 1.13.11.11). Catalysed by tryptophan 2,3-dioxygenase: kynA (NP439_07290).
  L-Formylkynurenine => L-Kynurenine. L-Formylkynurenine + H2O <=> Formate + L-Kynurenine (R01959, EC 3.5.1.9). Catalysed by arylformamidase: kynB (NP439_07285).
  3-Hydroxy-L-kynurenine => 3-Hydroxyanthranilate. 3-Hydroxy-L-kynurenine + H2O <=> 3-Hydroxyanthranilate + L-Alanine (R02668, EC 3.7.1.3). Catalysed by kynureninase: kynU (NP439_07280).
  Anthranilate => 3-Hydroxyanthranilate. Anthranilate + FADH2 + Oxygen <=> 3-Hydroxyanthranilate + FAD + H2O (R09517, EC 1.14.14.8). Catalysed by FAD reductase [NAD(P)H]: NP439_16250.
  3-Hydroxyanthranilate => Cinnavalininate. 2 3-Hydroxyanthranilate + 4 Oxygen <=> Cinnavalininate + 2 Superoxide + 2 Hydrogen peroxide + 2 H+ (R02670, EC 1.11.1.6). Catalysed by catalase: NP439_04550, NP439_05665, NP439_10260, NP439_10370, NP439_13800, NP439_15340.
  Indole-3-acetaldehyde => Indole-3-acetate. Indole-3-acetaldehyde + NAD+ + H2O <=> Indole-3-acetate + NADH + H+ (R02678, EC 1.2.1.3). Catalysed by aldehyde dehydrogenase (NAD+): NP439_01430, NP439_02205, NP439_12515, NP439_20470.
  L-Formylkynurenine => Formylanthranilate. L-Formylkynurenine + H2O <=> Formylanthranilate + L-Alanine (R03936, EC 3.7.1.3). Catalysed by kynureninase: kynU.
  Formylanthranilate => Anthranilate. Formylanthranilate + H2O <=> Formate + Anthranilate (R00988, EC 3.5.1.9). Catalysed by arylformamidase: kynB.
  L-Kynurenine => Anthranilate. L-Kynurenine + H2O <=> Anthranilate + L-Alanine (R00987, EC 3.7.1.3). Catalysed by kynureninase: kynU.
  2-Oxoadipate => Glutaryl-CoA. 2-Oxoadipate + CoA + NAD+ <=> Glutaryl-CoA + CO2 + NADH + H+ (R01933, EC 1.2.1.-). Catalysed by dihydrolipoyl dehydrogenase: lpdA (NP439_10575), lpdA (NP439_12460), lpdA (NP439_16665); 2-oxoglutarate dehydrogenase E2 component (dihydrolipoamide succinyltransferase): odhB (NP439_10950).
  Acetoacetyl-CoA => Acetyl-CoA. 2 Acetyl-CoA <=> CoA + Acetoacetyl-CoA (R00238, EC 2.3.1.9). Catalysed by acetyl-CoA C-acetyltransferase: NP439_04120, NP439_18635, NP439_21915, NP439_24080.
  5-Hydroxy-N-formylkynurenine => 5-Hydroxykynurenine. 5-Hydroxy-N-formylkynurenine + H2O <=> 5-Hydroxykynurenine + Formate (R04911, EC 3.5.1.9). Catalysed by arylformamidase: kynB.
  5-Hydroxyindoleacetaldehyde => 5-Hydroxyindoleacetate. 5-Hydroxyindoleacetaldehyde + NAD+ + H2O <=> 5-Hydroxyindoleacetate + H+ + NADH (R04903, EC 1.2.1.3). Catalysed by aldehyde dehydrogenase (NAD+): NP439_01430, NP439_02205, NP439_12515, NP439_20470.

The pathway described above: Tryptophan metabolism - Oceanobacillus jeddahense
KEGG pathway ojd00380
Class: Metabolism > Amino acid metabolism
